KEGG_SMALL_SUBUNIT_RIBOSOMAL_PROTEIN_S11E
Populus trichocarpa, PlantGSEA

small subunit ribosomal protein S11e

Genes (3):
- Potri.002G140400
- Potri.018G115400
- Potri.014G053300
